A KEGG organism pathway
Organism: Chrysemys picta (western painted turtle) (Eukaryotes > Animals > Reptiles > Testudines)
Genes are placed on KEGG's reference pathway by orthology. The organism may not use every step.

Reaction sequence 1 (genes listed for only part of it)
Step 1: UDP-glucose <=> UDP-glucuronate. UDP-glucose + H2O + 2 NAD+ <=> UDP-glucuronate + 2 NADH + 2 H+ (R00286, EC 1.1.1.22). Catalysed by UDPglucose 6-dehydrogenase: UGDH (101941904).
Step 2: UDP-glucuronate <=> beta-D-Glucuronoside. UDP-glucuronate + ROH <=> UDP + beta-D-Glucuronoside (R01383, EC 2.4.1.17). Catalysed by glucuronosyltransferase: 101936446, 101946980, 112060180.
Step 3: beta-D-Glucuronoside => D-Glucuronate. H2O + beta-D-Glucuronoside <=> D-Glucuronate + Alcohol (R01478, EC 3.2.1.31). Catalysed by beta-glucuronidase: GUSB (101931811); klotho: KL (101938522).
Step 4: D-Glucuronate <=> L-Gulonate. L-Gulonate + NADP+ <=> D-Glucuronate + NADPH + H+ (R01481, EC 1.1.1.2). Catalysed by alcohol dehydrogenase (NADP+): AKR1A1 (101951623).
Step 5: L-Gulonate <=> 3-Dehydro-L-gulonate. L-Gulonate + NAD+ <=> 3-Dehydro-L-gulonate + NADH + H+ (R02640, EC 1.1.1.45). Catalysed by L-gulonate 3-dehydrogenase: CRYL1 (101933946).
Step 6: 3-Dehydro-L-gulonate <=> L-Xylulose. Reaction R01905. No gene is listed for this step.
Step 7: L-Xylulose <=> Xylitol. Xylitol + NADP+ <=> L-Xylulose + NADPH + H+ (R01904, EC 1.1.1.10). Catalysed by L-xylulose reductase: DCXR (101935030).
Step 8: Xylitol <=> D-Xylulose. Xylitol + NAD+ <=> D-Xylulose + NADH + H+ (R01896, EC 1.1.1.14). Catalysed by L-iditol 2-dehydrogenase: SORD (101943040).
Step 9: D-Xylulose <=> D-Xylulose 5-phosphate. ATP + D-Xylulose <=> ADP + D-Xylulose 5-phosphate (R01639, EC 2.7.1.17). Catalysed by xylulokinase: XYLB (101949225).

Further reactions
* D-Glucose 1-phosphate => UDP-glucose. UTP + D-Glucose 1-phosphate <=> Diphosphate + UDP-glucose (R00289, EC 2.7.7.9). Catalysed by UTP--glucose-1-phosphate uridylyltransferase: UGP2 (101948455).
* Xylitol <=> D-Xylose. Xylitol + NADP+ <=> D-Xylose + NADPH + H+ (R01431, EC 1.1.1.21). Catalysed by aldehyde reductase: 101941450, 101945074.
* D-Ribulose 5-phosphate <=> D-Xylulose 5-phosphate (R01529, EC 5.1.3.1). Catalysed by ribulose-phosphate 3-epimerase: RPE (101944399).
* D-Ribulose <=> D-Ribulose 5-phosphate. ATP + D-Ribulose <=> ADP + D-Ribulose 5-phosphate (R01526, EC 2.7.1.47). Catalysed by D-ribulokinase: FGGY (101931348).
* L-Arabitol <=> L-Arabinose. L-Arabitol + NAD+ <=> L-Arabinose + NADH + H+ (R01758, EC 1.1.1.21). Catalysed by aldehyde reductase: 101941450, 101945074.
* L-Arabitol <=> L-Arabinose. L-Arabitol + NADP+ <=> L-Arabinose + NADPH + H+ (R01759, EC 1.1.1.21). Catalysed by aldehyde reductase: 101941450, 101945074.
* D-Ribitol 5-phosphate <=> CDP-ribitol. CTP + D-Ribitol 5-phosphate <=> Diphosphate + CDP-ribitol (R02921, EC 2.7.7.40). Catalysed by D-ribitol-5-phosphate cytidylyltransferase: CRPPA (101946437).

The pathway described above: Pentose and glucuronate interconversions - Chrysemys picta (western painted turtle)
KEGG pathway cpic00040
Class: Metabolism > Carbohydrate metabolism

Modules complete in this genome
* Ascorbate biosynthesis, animals, glucose-1P => ascorbate (M00129)
* Glucuronate pathway (uronate pathway) (M00014)
